MapMan bin: RNA processing > organelle machinery > pre-mRNA splicing > mitochondrial RNA splicing > group-II intron splicing > splicing factor (MISF68)
Species: Utricularia gibba
Database: MapMan bin assignment (PLAZA 5.0)
Identifier: 16.11.4.2.1.11
Parent bin: RNA processing > organelle machinery > pre-mRNA splicing > mitochondrial RNA splicing > group-II intron splicing

Genes assigned to this bin (1):
- unitig_27.g25088
